Organism: Tarenaya hassleriana
Source: PlantRegMap
Method: promoter scan with the factor's binding motif, no further support

Genes with the motif in their promoter (1918):
LOC104811797, LOC104826174, LOC104802137, LOC104812953, LOC104804933, LOC104817859, LOC104810298, LOC104810732, LOC104820589, LOC104805557, LOC104807722, LOC104808856, LOC104827104, LOC104826450, LOC104815163, LOC104804504, LOC104820266, LOC104826552, LOC104816621, LOC104819865, LOC104814411, LOC104821381, LOC104806692, LOC104820248, LOC104807804,
LOC104816595, LOC104802554, LOC104800907, LOC104805371, LOC104825913, LOC104819326, LOC104823473, LOC104824253, LOC104813249, LOC104826328, LOC104799978, LOC104806222, LOC104801163, LOC104822930, LOC104813681, LOC104798668, LOC104804649, LOC104802257, LOC104818724, LOC104816073, LOC104821314, LOC104819213, LOC104802037, LOC104804508, LOC104808324,
LOC104825141, LOC104820871, LOC104807547, LOC104809890, LOC104820206, LOC104798611, LOC104822163, LOC104817753, LOC104807497, LOC104813351, LOC104825535, LOC104819787, LOC104827324, LOC104805007, LOC104815840, LOC104817405, LOC104824586, LOC104825098, LOC104819581, LOC104814003, LOC104808603, LOC104820450, LOC104808373, LOC104801167, LOC104800415,
LOC104813851, LOC104804989, LOC104800388, LOC104824295, LOC104825094, LOC104811999, LOC104798891, LOC104817239, LOC104821532, LOC104815015, LOC104813384, LOC104801129, LOC104823157, LOC104798752, LOC104819303, LOC104827049, LOC104817671, LOC104800942, LOC104798582, LOC104818285, LOC104826794, LOC104813208, LOC104820199, LOC104827762, LOC104818311,
LOC104810606, LOC104825667, LOC104806332, LOC104804435, LOC104813400, LOC104800007, LOC104809930, LOC104813726, LOC104810619, LOC104815419, LOC104823732, LOC104799874, LOC104814969, LOC104826077, LOC104805532, LOC104811431, LOC104802216, LOC104804513, LOC104810039, LOC104810690, LOC104813642, LOC104804264, LOC104800192, LOC104814812, LOC104814570,
LOC104804052, LOC104820562, LOC104803894, LOC104798451, LOC104822805, LOC104805714, LOC104802266, LOC104826781, LOC104822826, LOC104825616, LOC104827484, LOC104801154, LOC104819879, LOC104810405, LOC104816290, LOC104813647, LOC104809769, LOC104821054, LOC104802878, LOC104804388, LOC104804296, LOC104820990, LOC104817202, LOC104808422, LOC104808796,
LOC104803943, LOC104821506, LOC104826390, LOC104808337, LOC104804249, LOC104811699, LOC104809499, LOC104822515, LOC104808433, LOC104822194, TRNAQ-UUG, LOC104821041, LOC104826356, LOC104799941, LOC104815853, LOC104827412, LOC104802417, LOC104813865, TRNAL-AAG, LOC104815655, LOC104812959, LOC104813321, LOC104811278, LOC104818241, LOC104807005,
LOC104807248, LOC104822011, LOC104800261, LOC104810514, LOC104825745, LOC104817101, LOC104824006, LOC104802338, LOC104823865, LOC104813392, LOC104809571, LOC104822432, LOC104810346, LOC104811309, LOC104803480, LOC104810376, LOC104821157, LOC104809828, LOC104826570, LOC104823214, LOC104827399, LOC104812999, LOC104814524, LOC104812303, LOC104805721,
LOC104799207, LOC104804078, LOC104810927, LOC104819422, LOC104809847, LOC104806646, LOC104805631, LOC104802085, LOC104815816, LOC104799700, LOC104811734, LOC104816439, LOC104818502, LOC104802695, LOC104808982, LOC104811311, LOC104818690, LOC104814665, LOC104824499, LOC104815124, LOC104818766, LOC104813225, LOC104806201, LOC104812021, LOC104809242,
LOC104818571, LOC104823895, LOC104800020, LOC104802664, LOC104814574, LOC104813431, LOC104799670, LOC104809176, LOC104812269, LOC104813296, LOC104817206, LOC104821362, LOC104823873, LOC104826823, LOC104826921, LOC104827055, LOC104819811, LOC104809156, LOC104820387, LOC104804780, LOC104798707, LOC104822989, LOC104809912, LOC104824227, LOC104819120,
LOC104810287, LOC104810156, LOC104816726, LOC104802815, LOC104810923, LOC104813540, LOC104821013, LOC104800270, LOC104826622, LOC104820446, LOC104805930, LOC104821576, LOC104801898, LOC104825966, LOC104802952, LOC104823737, LOC104807490, LOC104826495, LOC104805397, LOC104803473, LOC104799175, LOC104825537, LOC104812006, LOC104807022, LOC104805112,
LOC104820173, LOC104821198, LOC104798555, LOC104822588, LOC104823242, LOC104826718, LOC104813436, LOC104813089, LOC104815512, LOC104811031, LOC104803002, LOC104816585, LOC104812046, LOC104816062, LOC104813682, LOC104807540, LOC104798740, LOC104820363, LOC104824423, LOC104800649, LOC104802829, LOC104800047, LOC104803031, LOC104813433, LOC104798793,
LOC104813054, LOC104814488, LOC104798452, LOC104815758, LOC104819790, LOC104825390, LOC104800913, LOC104800742, LOC104818525, LOC104806452, LOC104821578, TRNAN-GUU, LOC104816551, LOC104806412, LOC104823423, LOC104813814, LOC104809342, LOC104823542, LOC104808063, LOC104815541, LOC104818529, LOC104804627, LOC104817066, LOC104817759, LOC104813195,
LOC104821488, LOC104804787, LOC104808439, LOC104816161, LOC104803234, LOC104827356, LOC104814865, LOC104804859, TRNAS-AGA, LOC104813078, LOC104815796, LOC104816449, LOC104813881, LOC104812182, LOC104819641, LOC104804778, LOC104811624, LOC104799798, LOC104807401, LOC104815753, LOC104807330, LOC104827108, LOC104814808, LOC104799144, LOC104813852,
LOC104816903, LOC104798783, LOC104805555, LOC104827407, LOC104802972, LOC104814655, LOC104808911, LOC104824089, LOC104807494, LOC104827106, LOC104820572, LOC104820599, LOC104819092, LOC104825163, LOC104815576, LOC104826343, LOC104813866, LOC104819327, LOC104814817, LOC104812277, LOC104812128, LOC104806901, LOC104807791, LOC104809767, LOC104808752,
LOC104821167, LOC104799026, LOC104802306, LOC104818726, LOC104814949, LOC104820412, LOC104822313, LOC104807036, LOC104817282, LOC104823845, LOC104802642, LOC104802456, LOC104811800, LOC104813990, LOC104801105, LOC104803007, LOC104815779, LOC104808282, LOC104801043, LOC104800178, LOC104823029, LOC104800843, LOC104800040, LOC104823558, LOC104819855,
LOC104822665, LOC104807740, LOC104803654, LOC104814316, LOC104807777, LOC104808340, LOC104812293, LOC104800525, LOC104819676, LOC104801999, LOC104799492, LOC104807847, LOC104803406, LOC104824691, LOC104817625, LOC104825308, LOC104808339, LOC104810181, LOC104799179, LOC104807435, LOC104822418, LOC104809705, LOC104819826, LOC104803135, LOC104812709,
LOC104800474, LOC104806058, LOC104802544, LOC104814486, LOC104824538, LOC104819340, LOC104806521, LOC104800699, LOC104800448, LOC104809818, LOC104820083, LOC104822124, LOC104815925, LOC104802700, LOC104801396, LOC104811413, LOC104811991, LOC104802245, LOC104817540, LOC104802189, LOC104812711, LOC104811954, LOC104805995, LOC104801674, LOC104806601,
LOC104813361, LOC104802151, LOC104825919, LOC104819168, LOC104815437, LOC104820785, LOC104827355, LOC104824165, LOC104819558, LOC104808343, LOC104802139, LOC104801231, LOC104800133, LOC104809536, LOC104808559, LOC104813186, LOC104818086, LOC104819715, LOC104813444, LOC104814724, LOC104813088, LOC104815477, LOC104810360, LOC104800065, LOC104823110,
LOC104821015, LOC104811502, LOC104814957, LOC104809858, LOC104814601, LOC104820110, LOC104822072, LOC104803189, LOC104801952, LOC104810394, LOC104815548, LOC104827083, LOC104801408, LOC104818325, LOC104812393, LOC104815539, LOC104819266, LOC104800060, LOC104824081, LOC104811514, LOC104806757, LOC104805768, LOC104798492, LOC104822676, LOC104804453,
LOC104813448, LOC104803327, LOC104820823, LOC104822804, LOC104814658, LOC104818935, LOC104808980, LOC104801568, LOC104807290, LOC104815282, LOC104806390, LOC104822015, LOC104814493, LOC104812410, LOC104803050, LOC104822286, LOC104811683, LOC104819911, LOC104826454, LOC104806388, LOC104800614, LOC104826143, LOC104802209, LOC104821070, LOC104816182,
LOC104803008, LOC104824891, LOC104804954, LOC104821837, LOC104819151, LOC104800376, LOC104827406, LOC104799301, LOC104811780, LOC104806337, LOC104804047, LOC104810951, LOC104802748, LOC104812300, LOC104812409, LOC104824163, LOC104803192, LOC104808196, LOC104824460, LOC104822636, LOC104825147, LOC104804117, LOC104813290, LOC104814335, LOC104802387,
LOC104803377, LOC104811397, LOC104817439, LOC104815534, LOC104809622, LOC104811916, LOC104820813, LOC104808763, LOC104812580, LOC104820618, LOC104807170, LOC104810765, LOC104805500, LOC104806823, LOC104821875, LOC104825174, LOC104815293, LOC104806490, LOC104822419, LOC104804346, LOC104813491, LOC104823389, LOC104825877, LOC104798583, LOC104827491,
LOC104821798, LOC104825507, LOC104802671, LOC104819250, LOC104823610, LOC104804671, LOC104808272, LOC104799465, LOC104814838, LOC104804455, LOC104805592, LOC104825538, LOC104815411, LOC104806843, LOC104822637, LOC104802925, LOC104826093, LOC104813923, LOC104800539, LOC104823315, LOC104818117, LOC104817645, LOC104813188, LOC104802977, LOC104810330,
LOC104802711, LOC104798565, LOC104817071, LOC104811737, LOC104823512, LOC104820234, LOC104818438, LOC104817312, LOC104826916, LOC104820052, LOC104808310, LOC104822922, LOC104816965, LOC104805470, LOC104813000, LOC104826660, LOC104811789, LOC104826544, LOC104815365, LOC104807333, LOC104825930, LOC104816946, LOC104799862, LOC104801379, LOC104814052,
LOC104798567, LOC104807794, LOC104809664, LOC104814631, LOC104818214, LOC104812712, LOC104805946, LOC104825307, LOC104803678, LOC104801523, LOC104807579, LOC104827453, LOC104825734, LOC104812790, LOC104824662, LOC104801958, LOC104825525, LOC104811615, LOC104820361, LOC104827684, LOC104813794, LOC104804531, LOC104800625, LOC104799647, LOC104813459,
LOC104798516, LOC104807044, LOC104817420, LOC104812528, LOC104823032, LOC104821046, LOC104798536, LOC104820274, LOC104825399, LOC104803423, LOC104823543, LOC104801027, LOC104806002, LOC104807843, LOC104819441, LOC104825080, LOC104810322, LOC104820431, LOC104812034, LOC104821933, LOC104802600, LOC104807015, LOC104805247, LOC104823998, LOC104813735,
LOC104809861, LOC104802685, LOC104807971, LOC104824519, LOC104800992, LOC104809541, LOC104804935, LOC104810481, LOC104806774, LOC104822519, LOC104810014, LOC104802830, LOC104817426, LOC104814993, LOC104807881, LOC104815543, LOC104798941, LOC104817591, LOC104827165, LOC104824830, LOC104814172, LOC104827512, LOC104802567, LOC104817324, LOC104802464,
TRNAT-CGU, LOC104826138, LOC104812077, LOC104800118, LOC104810388, LOC104820074, LOC104799007, LOC104798911, LOC104816630, LOC104807056, LOC104813019, LOC104803081, LOC104807882, LOC104808732, LOC104819631, LOC104826129, LOC104823772, LOC104818068, LOC104808203, LOC104821435, LOC104814951, LOC104821307, LOC104820414, LOC104802867, LOC104820824,
LOC104815187, LOC104798504, LOC104812070, LOC104810063, LOC104805943, LOC104826162, LOC104818315, LOC104810676, LOC104801784, LOC104808336, LOC104804357, LOC104815917, LOC104815448, LOC104806984, LOC104819907, LOC104799050, LOC104826200, LOC104816501, LOC104822255, LOC104816332, LOC104818860, LOC104827587, LOC104819424, LOC104817662, LOC104814916,
LOC104803544, LOC104824738, LOC104798939, LOC104804141, LOC104800477, LOC104817555, LOC104798428, LOC104824299, LOC104815292, LOC104813311, LOC104820169, LOC104801823, LOC104804835, LOC104802638, LOC104806278, LOC104827665, LOC104818065, LOC104825236, LOC104826141, LOC104817556, LOC104817837, LOC104810889, LOC104823336, LOC104821520, LOC104816611,
LOC104806716, LOC104825316, LOC104799781, LOC104813991, LOC104802292, LOC104809498, LOC104811557, LOC104823146, LOC104812116, LOC104805140, LOC104822501, LOC104811887, LOC104820893, LOC104818524, LOC104825550, LOC104805045, LOC104803037, LOC104798475, LOC104802081, LOC104820849, LOC104812562, LOC104827645, LOC104817651, LOC104807027, LOC104820568,
LOC104817259, LOC104812613, LOC104811465, LOC104804234, LOC104820475, LOC104821206, LOC104808437, LOC104820703, LOC104812184, LOC104822027, LOC104801093, LOC104819974, LOC104807064, LOC104798655, LOC104801606, LOC104813960, LOC104816829, LOC104807510, LOC104803789, LOC104817183, TRNAL-CAG, LOC104816416, LOC104808314, LOC104808274, LOC104807905,
LOC104809077, LOC104807906, TRNAD-GUC, LOC104805907, LOC104798717, LOC104812358, LOC104817335, LOC104803506, LOC104804526, LOC104809962, LOC104806167, LOC104812494, LOC104816183, LOC104823119, LOC104825820, LOC104826164, LOC104820857, LOC104821607, LOC104816471, LOC104817013, LOC104806617, LOC104814892, LOC104814926, LOC104811013, LOC104820574,
LOC104815514, LOC104813911, LOC104806309, LOC104802017, LOC104808247, LOC104822602, LOC104802138, LOC104820325, LOC104805867, LOC104805616, LOC104818100, LOC104825030, LOC104826342, LOC104806168, LOC104819037, LOC104825908, LOC104824502, LOC104820769, LOC104807245, LOC104806451, LOC104802157, LOC104803748, LOC104817493, LOC104810150, LOC104818662,
LOC104825546, LOC104826170, LOC104819721, LOC104825298, LOC104803422, LOC104825321, LOC104817561, LOC104823218, LOC104804276, LOC104805159, LOC104805158, LOC104813864, LOC104803204, LOC104812684, LOC104808347, LOC104802028, LOC104801605, LOC104823261, LOC104809478, LOC104807434, LOC104823600, LOC104802905, LOC104823502, LOC104819243, LOC104817338,
LOC104815571, LOC104822997, LOC104822891, LOC104802789, LOC104801721, LOC104804409, LOC104824931, LOC104824882, LOC104825081, LOC104808691, LOC104822166, LOC104807348, LOC104813147, LOC104818917, LOC104822452, LOC104808686, LOC104798612, LOC104805287, LOC104803986, LOC104814390, LOC104825038, LOC104810939, LOC104815190, LOC104801824, LOC104821948,
LOC104818616, LOC104827111, LOC104799341, LOC104815824, LOC104821246, LOC104813512, LOC104825315, LOC104820749, LOC104820427, LOC104826175, LOC104810603, LOC104810812, LOC104827342, LOC104816263, LOC104802608, LOC104809905, LOC104798507, LOC104826560, LOC104805944, LOC104800031, LOC104816070, LOC104805502, LOC104824410, LOC104826968, LOC104825743,
LOC104799464, LOC104818224, LOC104804660, LOC104814462, LOC104811644, LOC104816087, LOC104801388, LOC104813780, LOC104824485, LOC104826575, LOC104817129, LOC104803727, LOC104815736, LOC104804896, LOC104814163, LOC104799172, LOC104826024, LOC104804901, LOC104808048, LOC104802233, LOC104826938, LOC104818702, LOC104803387, LOC104812495, LOC104819286,
LOC104824971, LOC104821232, LOC104812246, LOC104812551, LOC104822448, LOC104806101, LOC104813487, LOC104804883, LOC104799475, LOC104814932, LOC104818987, LOC104799721, LOC104822237, LOC104807738, LOC104820852, LOC104799900, LOC104810694, LOC104807136, LOC104807798, LOC104809908, LOC104809996, LOC104819325, LOC104818597, LOC104807363, LOC104812896,
LOC104814405, LOC104809569, LOC104818759, LOC104820265, LOC104808602, LOC104820651, LOC104825965, LOC104801673, LOC104808074, LOC104811089, LOC104815280, LOC104824777, LOC104821557, LOC104800627, LOC104818222, LOC104808675, LOC104814664, LOC104810588, LOC104814340, LOC104817482, LOC104804336, LOC104817294, LOC104806695, LOC104819024, LOC104819699,
LOC104827608, LOC104827168, LOC104826621, LOC104799825, LOC104820741, LOC104821870, LOC104798910, LOC104809683, LOC104804553, LOC104813477, LOC104816082, LOC104816891, LOC104803006, LOC104799322, LOC104821275, LOC104822674, LOC104808256, LOC104814386, LOC104816068, LOC104816054, LOC104803944, LOC104798624, LOC104820006, LOC104807361, LOC104820816,
LOC104799559, LOC104804180, LOC104815283, LOC104824213, LOC104822079, LOC104807432, LOC104810698, LOC104811912, LOC104806478, LOC104825828, LOC104805431, LOC104817644, LOC104806770, LOC104814128, LOC104826945, LOC104805142, LOC104809063, LOC104827710, LOC104819308, LOC104803570, LOC104822247, LOC104799813, LOC104812601, LOC104804635, LOC104816993,
LOC104826023, LOC104808081, LOC104813278, LOC104819180, LOC104808862, LOC104819684, LOC104823162, LOC104803974, LOC104798456, LOC104811148, LOC104824005, LOC104805035, LOC104814805, LOC104820026, TRNAG-UCC, LOC104818648, LOC104806847, LOC104810446, LOC104807459, LOC104821177, LOC104820531, LOC104800058, LOC104812440, LOC104808568, LOC104822928,
LOC104820073, LOC104820563, LOC104801246, LOC104802930, LOC104800433, LOC104811079, LOC104801934, LOC104807727, LOC104813336, LOC104822291, LOC104802817, LOC104827244, LOC104800169, LOC104824784, LOC104809471, LOC104826654, LOC104818599, LOC104817539, LOC104812917, LOC104802221, LOC104807500, LOC104806666, LOC104808948, LOC104806715, LOC104825714,
LOC104823409, LOC104798553, LOC104816881, LOC104801735, LOC104827741, LOC104814117, LOC104824720, LOC104799996, LOC104811385, LOC104800193, LOC104824732, LOC104825575, LOC104821156, LOC104810810, LOC104821154, LOC104818437, LOC104827037, LOC104799777, TRNAW-CCA, LOC104814729, LOC104816648, LOC104815800, LOC104823539, LOC104807023, LOC104798419,
LOC104814542, LOC104811326, LOC104805801, LOC104824456, LOC104816629, LOC104819307, LOC104814738, LOC104820766, LOC104818147, LOC104806178, LOC104824889, LOC104814021, LOC104807678, LOC104819343, LOC104822234, LOC104816542, LOC104805455, LOC104807737, LOC104816091, LOC104827473, LOC104805452, LOC104802559, LOC104800481, LOC104808840, LOC104806664,
LOC104810894, LOC104826889, LOC104812195, LOC104825333, LOC104824314, LOC104804146, LOC104801136, LOC104820096, LOC104823983, LOC104807972, LOC104827689, LOC104824269, LOC104818458, LOC104818643, LOC104814720, LOC104799610, LOC104816364, LOC104827114, LOC104821850, TRNAV-CAC, LOC104801100, LOC104817323, LOC104802781, LOC104806694, LOC104823069,
LOC104809994, LOC104799981, LOC104802686, LOC104809254, LOC104807837, LOC104807487, LOC104817147, LOC104826841, LOC104824304, LOC104816043, LOC104801576, LOC104823526, LOC104827045, LOC104826209, LOC104819643, LOC104818120, LOC104821819, LOC104811685, LOC104811817, LOC104814352, LOC104808673, LOC104823089, LOC104819930, LOC104806485, LOC104826378,
LOC104825096, LOC104827402, LOC104818658, LOC104827304, LOC104809841, LOC104803514, LOC104825882, LOC104810236, LOC104827387, LOC104818254, LOC104827546, LOC104818103, LOC104798881, LOC104818050, LOC104814497, LOC104806354, LOC104806376, LOC104809049, LOC104826462, LOC104800969, LOC104820377, LOC104813598, LOC104817973, LOC104814232, LOC104819059,
LOC104820695, LOC104806912, LOC104815886, LOC104823498, LOC104812266, LOC104802276, LOC104820809, LOC104820715, LOC104825868, LOC104826285, LOC104820341, LOC104801278, LOC104811090, LOC104803306, LOC104824671, LOC104808899, LOC104826984, LOC104820805, LOC104804786, LOC104810198, LOC104801929, LOC104824761, LOC104816202, LOC104811267, LOC104804362,
LOC104824968, LOC104814180, LOC104825280, LOC104819410, LOC104817596, LOC104799389, LOC104815254, LOC104818579, LOC104818491, LOC104805865, LOC104818462, LOC104807681, LOC104805931, LOC104815093, LOC104812907, LOC104805726, LOC104818873, LOC104803905, LOC104813500, LOC104801441, LOC104803013, LOC104812735, LOC104822953, LOC104827485, LOC104801101,
LOC104819891, LOC104800003, LOC104810229, LOC104827573, LOC104812649, LOC104809173, LOC104819496, LOC104810723, LOC104826466, LOC104800344, LOC104807819, LOC104807641, LOC104811959, LOC104800806, LOC104810055, LOC104825010, LOC104816457, LOC104807030, LOC104806799, LOC104816607, LOC104820165, LOC104825185, LOC104827667, LOC104823582, LOC104810982,
LOC104812931, LOC104807403, LOC104803608, LOC104807128, LOC104804544, LOC104803389, LOC104805911, LOC104818033, LOC104813238, LOC104807377, LOC104817205, LOC104810461, LOC104823925, LOC104827226, LOC104827525, LOC104820827, LOC104818048, LOC104806014, LOC104817592, LOC104798473, LOC104805351, LOC104819234, LOC104800134, TRNAQ-CUG, LOC104824871,
LOC104827325, LOC104813656, LOC104817358, LOC104809742, LOC104820721, LOC104801613, LOC104801709, LOC104805439, LOC104818887, LOC104826320, LOC104798663, LOC104813262, LOC104816121, LOC104807768, LOC104820451, LOC104804639, LOC104817594, LOC104820087, LOC104822025, LOC104810390, LOC104810695, LOC104806018, LOC104820980, LOC104810358, LOC104816978,
LOC104799657, LOC104801741, LOC104813241, LOC104807988, LOC104799861, LOC104827262, LOC104815372, LOC104827258, LOC104812383, LOC104827590, LOC104816806, LOC104800957, LOC104812400, LOC104801085, LOC104827384, LOC104812043, LOC104826779, LOC104803093, LOC104815204, LOC104813928, LOC104812181, LOC104826639, LOC104816783, LOC104816939, LOC104798968,
LOC104815338, LOC104822411, LOC104807106, LOC104824438, LOC104802457, LOC104800472, LOC104821913, LOC104825380, LOC104810495, LOC104805662, LOC104810580, LOC104808600, LOC104807107, LOC104802228, LOC104808338, LOC104817640, LOC104808315, LOC104820637, LOC104805593, LOC104820142, LOC104801878, LOC104802009, LOC104809701, LOC104816676, LOC104804375,
LOC104801647, LOC104819272, LOC104803933, LOC104817449, LOC104802901, LOC104809439, LOC104815409, LOC104820564, LOC104802577, LOC104811920, LOC104799770, LOC104819921, LOC104819036, LOC104820914, LOC104820247, LOC104807130, LOC104810189, LOC104811754, LOC104800708, LOC104822216, LOC104809028, LOC104802096, LOC104807474, LOC104811203, LOC104826470,
LOC104823382, LOC104820390, LOC104804621, LOC104799103, LOC104819473, LOC104822191, LOC104822752, LOC104827603, LOC104804511, LOC104801000, LOC104814377, LOC104809029, LOC104814894, LOC104809048, LOC104798918, LOC104810226, LOC104822757, LOC104808049, LOC104822292, LOC104799370, LOC104801076, LOC104804015, LOC104814153, LOC104821388, LOC104822359,
LOC104824575, LOC104821261, LOC104818370, LOC104809127, LOC104815532, LOC104809076, LOC104810974, LOC104818959, LOC104806404, LOC104801191, LOC104800914, LOC104820282, LOC104818042, LOC104823928, LOC104804543, LOC104803798, LOC104813224, LOC104804121, LOC104813279, LOC104798961, LOC104815962, LOC104804956, LOC104809688, LOC104808792, LOC104819507,
LOC104813189, LOC104822371, LOC104820629, LOC104827105, LOC104799548, LOC104807893, LOC104814992, LOC104811073, LOC104808927, LOC104815702, LOC104802176, LOC104815887, LOC104814218, LOC104809859, LOC104798347, LOC104809476, LOC104812756, LOC104800624, LOC104806202, LOC104804636, LOC104818634, LOC104805653, LOC104803891, LOC104799432, LOC104813597,
LOC104812172, LOC104808421, LOC104809850, LOC104813589, LOC104817481, LOC104821345, LOC104806793, LOC104812146, LOC104824759, LOC104802562, LOC104822117, LOC104821346, LOC104798799, LOC104812757, LOC104814645, LOC104807147, LOC104805624, LOC104806022, LOC104825855, LOC104803230, LOC104809691, LOC104816390, LOC104806275, LOC104802606, LOC104801809,
LOC104818410, LOC104800293, LOC104822884, LOC104802919, LOC104823736, TRNAR-UCU, LOC104809542, LOC104823056, LOC104816601, LOC104803288, LOC104815848, LOC104818515, LOC104809190, LOC104823016, LOC104827541, LOC104801889, LOC104807880, LOC104827041, LOC104816617, LOC104815295, LOC104824605, LOC104816658, LOC104802109, LOC104823649, LOC104819165,
LOC104824418, LOC104805969, LOC104813330, TRNAK-UUU, LOC104808069, LOC104821577, LOC104799574, LOC104827299, LOC104805951, LOC104807382, LOC104812722, LOC104802180, LOC104818602, LOC104800290, LOC104805539, LOC104807590, LOC104819502, LOC104810882, LOC104827015, LOC104819377, LOC104810442, LOC104808309, LOC104815549, LOC104803501, LOC104809988,
LOC104824976, LOC104802244, LOC104824180, LOC104815040, LOC104802744, LOC104811134, LOC104811825, LOC104813672, LOC104823078, LOC104817586, LOC104816667, LOC104827544, LOC104812385, LOC104807365, LOC104816269, LOC104818323, LOC104824888, LOC104817589, LOC104825785, LOC104818136, LOC104826959, LOC104805095, LOC104821723, LOC104821378, LOC104818821,
LOC104816933, LOC104823810, LOC104827676, LOC104805348, LOC104805974, LOC104826871, LOC104809779, LOC104814582, LOC104827274, LOC104802193, LOC104802158, LOC104811214, LOC104825739, LOC104818868, LOC104808880, LOC104826978, LOC104804833, LOC104820012, LOC104826574, LOC104803393, LOC104799068, LOC104805873, LOC104814127, LOC104824779, LOC104820590,
TRNAP-CGG, LOC104808149, LOC104817489, LOC104806772, LOC104807591, LOC104817007, LOC104807679, LOC104803849, LOC104825339, LOC104815183, LOC104825845, LOC104799588, LOC104825510, LOC104803923, LOC104824345, LOC104811211, LOC104804889, LOC104799741, LOC104799479, LOC104823362, LOC104819031, LOC104820724, LOC104805008, LOC104824886, LOC104799346,
LOC104800033, LOC104826596, LOC104821324, LOC104826119, LOC104807143, LOC104813277, LOC104826250, LOC104811725, LOC104816135, LOC104817723, LOC104827339, LOC104800002, LOC104822807, LOC104811597, LOC104808362, LOC104821955, LOC104800132, LOC104803085, LOC104814747, LOC104800651, LOC104813983, LOC104826137, LOC104816510, LOC104813680, LOC104800906,
LOC104811007, LOC104824532, LOC104814337, LOC104799598, LOC104804519, LOC104805267, LOC104812261, LOC104826477, LOC104801425, LOC104825747, LOC104809773, LOC104813193, LOC104810140, LOC104821223, LOC104801304, LOC104823825, LOC104826388, LOC104806431, LOC104815913, LOC104824267, LOC104817780, LOC104818382, LOC104826961, LOC104824478, LOC104816507,
LOC104825243, LOC104824259, LOC104801981, LOC104820201, LOC104808344, LOC104827310, LOC104819598, LOC104799424, LOC104822103, LOC104803896, LOC104824245, LOC104815983, LOC104825918, LOC104816441, LOC104806890, LOC104820620, LOC104809576, LOC104817145, LOC104802965, LOC104823676, LOC104808680, LOC104798887, LOC104811456, LOC104827705, LOC104800108,
LOC104813274, LOC104814698, LOC104824561, LOC104811885, LOC104803961, LOC104798835, LOC104822189, LOC104820717, LOC104813308, LOC104822719, LOC104821496, LOC104801687, LOC104807394, LOC104800580, LOC104800026, LOC104826457, LOC104800505, LOC104800752, LOC104808974, LOC104818832, LOC104826042, LOC104822370, LOC104805952, LOC104818739, LOC104803963,
LOC104799293, LOC104820894, LOC104809169, LOC104806510, LOC104817830, LOC104817679, LOC104814910, LOC104824060, LOC104798831, LOC104812736, LOC104808361, LOC104806088, LOC104816099, LOC104799246, LOC104801888, LOC104798828, LOC104817826, LOC104803945, LOC104804938, LOC104810778, LOC104807800, LOC104806636, LOC104824813, LOC104814106, LOC104807012,
LOC104817843, LOC104808716, LOC104806764, LOC104815060, LOC104820275, LOC104800187, LOC104822433, LOC104824788, LOC104818129, LOC104823961, LOC104814761, LOC104818635, LOC104808029, LOC104802883, LOC104799498, LOC104812904, LOC104821586, LOC104801936, LOC104810439, LOC104821784, LOC104827680, LOC104820180, LOC104809208, LOC104799069, LOC104816394,
LOC104803929, LOC104817169, LOC104809761, LOC104817315, LOC104802305, LOC104803237, LOC104808925, LOC104813771, LOC104817614, LOC104825770, LOC104815972, LOC104802478, LOC104817480, LOC104820583, LOC104799576, LOC104800385, LOC104805429, LOC104818031, LOC104800275, LOC104818528, LOC104799532, LOC104809117, LOC104809879, LOC104816292, LOC104802035,
LOC104799621, LOC104800122, LOC104802132, LOC104812168, LOC104810581, LOC104803602, LOC104802630, LOC104823402, LOC104817491, LOC104802320, LOC104818130, LOC104818021, LOC104817869, LOC104813673, LOC104798822, LOC104815902, LOC104808542, LOC104819724, LOC104813772, LOC104822607, LOC104808545, LOC104807397, LOC104808849, LOC104817950, LOC104801786,
LOC104818848, LOC104809414, LOC104819337, LOC104807405, LOC104801793, LOC104816077, LOC104806013, LOC104827059, LOC104822614, LOC104824571, LOC104807479, LOC104825961, LOC104821611, LOC104817277, LOC104820748, LOC104814765, LOC104805924, LOC104818095, LOC104802993, LOC104823112, LOC104814263, LOC104804858, LOC104816740, LOC104817079, LOC104808683,
LOC104825648, LOC104807328, LOC104813174, LOC104802174, LOC104798618, LOC104820024, LOC104809808, LOC104805066, LOC104805652, LOC104798899, LOC104814908, LOC104826946, LOC104808676, LOC104802071, LOC104805378, LOC104826276, LOC104822973, LOC104808558

Regulon: LOC104799051 targets
Product: ethylene-responsive transcription factor RAP2-11
